One subsystem of EMBL GEMs Bacillus halmapalus DSM 8723, a genome-scale metabolic model of Bacillus halmapalus DSM 8723: 3 reactions and 4 genes.
The model file names no subsystems; reactions are grouped by the subsystem or pathway that their identifiers have in BiGG, VMH, KEGG or MetaCyc, so a group may be only a fragment of its pathway.

1. FMN reductase  NADPH dependent
   FMN + H+ + Nicotinamide adenine dinucleotide phosphate - reduced => Nicotinamide adenine dinucleotide phosphate + Flavin mononucleotide reduced  (cytosol)
   Genes: WP_078378545.1

2. NADH dehydrogenase  Menaquinone 7  no proton
   H+ + Nicotinamide adenine dinucleotide - reduced + Menaquinone 7 => Nicotinamide adenine dinucleotide + Menaquinol 7  (cytosol)
   Genes: WP_078379180.1 or WP_078379190.1 or WP_078382010.1

3. Nitrate reductase
   2 H+ [cytosol] + Nitrate [cytosol] + Menaquinol 7 [cytosol] => H2O [cytosol] + Nitrite [cytosol] + 2 H+ [extracellular space] + Menaquinone 7 [cytosol]

Genes: WP_078378545.1, WP_078379180.1, WP_078379190.1, WP_078382010.1

Subsystem: Membrane bioenergetics